Pyruvate fermentation in Clostridium cellulovorans 743B

Class: Fermentation. Proteins placed by automatic annotation (unreviewed entries).

Sub-pathway: formate from pyruvate
Step 1 of 1: formate C-acetyltransferase (EC 2.3.1.54). Genes: Clocel_1811 (D9SL39)
  formate + acetyl-CoA = pyruvate + CoA [RHEA:11844]
